# Carbon fixation in photosynthetic organisms - Aureispira anguillae
KEGG pathway aup00710
Organism: Aureispira anguillae (Prokaryotes > Bacteria > Bacteroidota > Aureispira)
Derived from the reference map by orthology, which does not show that the pathway is active here.
Only part of this genome's gene assignments is listed here.
Class: Metabolism > Energy metabolism

[Reductive pentose phosphate cycle (Calvin cycle) (module M00165, partly present)]
(1) CO2 + D-Ribulose 1,5-bisphosphate => 3-Phospho-D-glycerate. Reaction R00024.
(2) 3-Phospho-D-glycerate => 3-Phospho-D-glyceroyl phosphate. ATP + 3-Phospho-D-glycerate <=> ADP + 3-Phospho-D-glyceroyl phosphate (R01512, EC 2.7.2.3). Catalysed by phosphoglycerate kinase: AsAng_0036050.
(3) 3-Phospho-D-glyceroyl phosphate => D-Glyceraldehyde 3-phosphate. D-Glyceraldehyde 3-phosphate + Orthophosphate + NAD+ <=> 3-Phospho-D-glyceroyl phosphate + NADH + H+ (R01061, EC 1.2.1.12). Catalysed by glyceraldehyde 3-phosphate dehydrogenase (phosphorylating): AsAng_0029280, AsAng_0029870.
(4) D-Glyceraldehyde 3-phosphate <=> Glycerone phosphate (R01015, EC 5.3.1.1). Catalysed by triosephosphate isomerase (TIM): AsAng_0039640.
(5) D-Glyceraldehyde 3-phosphate + Glycerone phosphate => D-Fructose 1,6-bisphosphate. D-Fructose 1,6-bisphosphate <=> Glycerone phosphate + D-Glyceraldehyde 3-phosphate (R01068, EC 4.1.2.13). Catalysed by fructose-bisphosphate aldolase, class I: AsAng_0028420.
(6) D-Fructose 1,6-bisphosphate => D-Fructose 6-phosphate. D-Fructose 1,6-bisphosphate + H2O <=> D-Fructose 6-phosphate + Orthophosphate (R00762, EC 3.1.3.11). Catalysed by fructose-1,6-bisphosphatase I: AsAng_0027720.
(7) D-Fructose 6-phosphate + D-Glyceraldehyde 3-phosphate <=> D-Erythrose 4-phosphate + D-Xylulose 5-phosphate (R01067, EC 2.2.1.1). Catalysed by transketolase: AsAng_0051850, AsAng_0051860.
(8) D-Erythrose 4-phosphate + Glycerone phosphate => Sedoheptulose 1,7-bisphosphate. Sedoheptulose 1,7-bisphosphate <=> Glycerone phosphate + D-Erythrose 4-phosphate (R01829, EC 4.1.2.13). Catalysed by fructose-bisphosphate aldolase, class I: AsAng_0028420.
(9) From the product of step 7: D-Erythrose 4-phosphate + D-Fructose 6-phosphate => Sedoheptulose 7-phosphate + D-Glyceraldehyde 3-phosphate. Sedoheptulose 7-phosphate + D-Glyceraldehyde 3-phosphate <=> D-Erythrose 4-phosphate + D-Fructose 6-phosphate (R08575, EC 2.2.1.2). Catalysed by transaldolase: AsAng_0024250.
(10) From the product of step 8: Sedoheptulose 1,7-bisphosphate => Sedoheptulose 7-phosphate. Reaction R01845.
(11) Sedoheptulose 7-phosphate + D-Glyceraldehyde 3-phosphate <=> D-Ribose 5-phosphate + D-Xylulose 5-phosphate (R01641, EC 2.2.1.1). Catalysed by transketolase: AsAng_0051850, AsAng_0051860.
(12) D-Ribose 5-phosphate <=> D-Ribulose 5-phosphate (R01056, EC 5.3.1.6). Catalysed by ribose 5-phosphate isomerase B: AsAng_0058870.
(13) From the product of step 11: D-Xylulose 5-phosphate => D-Ribulose 5-phosphate. D-Ribulose 5-phosphate <=> D-Xylulose 5-phosphate (R01529, EC 5.1.3.1). Catalysed by ribulose-phosphate 3-epimerase: AsAng_0031670.
(14) D-Ribulose 5-phosphate => D-Ribulose 1,5-bisphosphate. Reaction R01523.

[Further reactions]
  Oxaloacetate => (S)-Malate. (S)-Malate + NAD+ <=> Oxaloacetate + NADH + H+ (R00342, EC 1.1.1.37). Catalysed by malate dehydrogenase: AsAng_0061510.
  Oxaloacetate => Phosphoenolpyruvate. ATP + Oxaloacetate <=> ADP + Phosphoenolpyruvate + CO2 (R00341, EC 4.1.1.49). Catalysed by phosphoenolpyruvate carboxykinase (ATP): AsAng_0004760.
